# Protein modification > cysteine disulfide formation > chloroplast > protein disulfide isomerase (SCO2/CYO1)

Organism: Medicago truncatula
Source: MapMan bin assignment (PLAZA 5.0)

Genes assigned to this bin (1):
- Medtr4g086255

Identifier: 18.12.2.3
Parent bin: Protein modification > cysteine disulfide formation > chloroplast
